Organism: Tritonibacter horizontis. Proteins placed by automatic annotation (unreviewed entries).

Sub-pathway: 7,8-dihydrofolate from 2-amino-4-hydroxy-6-hydroxymethyl-7,8-dihydropteridine diphosphate and 4-aminobenzoate
Step 1 of 2: dihydropteroate synthase (EC 2.5.1.15). Genes: folP (TRIHO_11440, A0A132C056)
  (7,8-dihydropterin-6-yl)methyl diphosphate + 4-aminobenzoate = 7,8-dihydropteroate + diphosphate [RHEA:19949]
Step 2 of 2: tetrahydrofolate synthase (EC 6.3.2.17). Genes: fgs (TRIHO_21180, A0A132BX94)
  (6S)-5,6,7,8-tetrahydrofolyl-(gamma-L-Glu)(n) + L-glutamate + ATP = (6S)-5,6,7,8-tetrahydrofolyl-(gamma-L-Glu)(n+1) + ADP + phosphate + H(+) [RHEA:10580]

Sub-pathway: 5,6,7,8-tetrahydrofolate from 7,8-dihydrofolate
Step 1 of 1: dihydrofolate reductase (EC 1.5.1.3). Genes: folA (TRIHO_06530, A0A132C2Y8)
  (6S)-5,6,7,8-tetrahydrofolate + NADP(+) = 7,8-dihydrofolate + NADPH + H(+) [RHEA:15009]

Not placed at a step:
Other members. Genes: folK (TRIHO_09880, A0A132C0P8)

Pathway: tetrahydrofolate biosynthesis (cofactor biosynthesis) in Tritonibacter horizontis.
